EMBL GEMs Natribacillus halophilus DSM 21771: Fatty Acid Degradation
Organism: Natribacillus halophilus DSM 21771
3 reactions and 6 genes.
The model file names no subsystems; reactions are grouped by the subsystem or pathway that their identifiers have in BiGG, VMH, KEGG or MetaCyc, so a group may be only a fragment of its pathway.

1. Acyl-CoA dehydrogenase (butanoyl-CoA), EC 1.3.99.2
   Crotonoyl-CoA + H+ + NADH → Butanoyl-CoA + NAD+  (cytosol)
   Genes: WP_090398268.1 or WP_090399069.1 or WP_090399105.1 or WP_090399597.1

2. Acyl-CoA dehydrogenase (hexanoyl-CoA), EC 1.3.1.44
   H+ + Trans-Hex-2-enoyl-CoA + NADH → Hexanoyl-CoA (n-C6:0CoA) + NAD+  (cytosol)
   Genes: WP_090399597.1

3. Fatty acid  CoA ligase  tetradecanoate
   ATP + CoA + Tetradecanoate (n-C14:0) → AMP + Diphosphate + Tetradecanoyl-CoA (n-C14:0CoA)  (cytosol)
   Genes: WP_090396912.1 or WP_090397526.1

Genes: WP_090398268.1, WP_090399069.1, WP_090399105.1, WP_090399597.1, WP_090396912.1, WP_090397526.1